Glycerol degradation via glycerol kinase pathway in Alkalicoccus saliphilus

Class: Polyol metabolism. Proteins placed by automatic annotation (unreviewed entries).

Sub-pathway: sn-glycerol 3-phosphate from glycerol
Step 1 of 1: glycerol kinase (EC 2.7.1.30). Genes: glpK (C6Y45_08500, A0A2T4U6I8)
  glycerol + ATP = sn-glycerol 3-phosphate + ADP + H(+) [RHEA:21644]

Sub-pathway: glycerone phosphate from sn-glycerol 3-phosphate (anaerobic route)
Step 1 of 1: glycerol-3-phosphate dehydrogenase (EC 1.1.5.3). Genes: C6Y45_08495 (A0A2T4U6I6)
  a quinone + sn-glycerol 3-phosphate = dihydroxyacetone phosphate + a quinol [RHEA:18977]
